Fatty acid beta-oxidation in Pontibacter mangrovi

Class: Lipid metabolism. Proteins placed by automatic annotation (unreviewed entries).

Member: 3-hydroxyacyl-CoA dehydrogenase (EC 1.1.1.35). Genes: FJM65_03855 (A0A501WAU8)
  a (3S)-3-hydroxyacyl-CoA + NAD(+) = a 3-oxoacyl-CoA + NADH + H(+) [RHEA:22432]
